ADP-L-glycero-beta-D-manno-heptose biosynthesis in Pelistega europaea

Class: Nucleotide-sugar biosynthesis. Proteins placed by automatic annotation (unreviewed entries).

Sub-pathway: ADP-L-glycero-beta-D-manno-heptose from D-glycero-beta-D-manno-heptose 7-phosphate
Step 4 of 4: ADP-glyceromanno-heptose 6-epimerase (EC 5.1.3.20). Genes: rfaD (HKX40_05275, A0A7Y4P6A1)
  ADP-D-glycero-beta-D-manno-heptose = ADP-L-glycero-beta-D-manno-heptose [RHEA:17577]
